Protein homeostasis > autophagy > nucleation complexes > regulatory component VPS30/ATG6
Erigeron canadensis, MapMan bin assignment (PLAZA 5.0)

Identifier: 19.3.2.2
Parent bin: Protein homeostasis > autophagy > nucleation complexes

Genes assigned to this bin (1):
- ECA248G0182
